Organism: Limosa lapponica baueri. Proteins placed by automatic annotation (unreviewed entries).

Sub-pathway: acetoacetate from (S)-3-hydroxy-3-methylglutaryl-CoA
Step 1 of 1: hydroxymethylglutaryl-CoA lyase (EC 4.1.3.4). Genes: llap_12684 (A0A2I0TT86)
  (3S)-3-hydroxy-3-methylglutaryl-CoA = acetoacetate + acetyl-CoA [RHEA:24404]

Pathway: (S)-3-hydroxy-3-methylglutaryl-CoA degradation (metabolic intermediate metabolism) in Limosa lapponica baueri.
